Coenzyme metabolism > tetrahydrofolate metabolism > p-aminobenzoate biosynthesis
Solanum tuberosum, MapMan bin assignment (PLAZA 5.0)

Identifier: 7.5.1
Parent bin: Coenzyme metabolism > tetrahydrofolate metabolism
Child terms with annotated genes: Coenzyme metabolism > tetrahydrofolate metabolism > p-aminobenzoate biosynthesis > aminodeoxychorismate synthase (1); Coenzyme metabolism > tetrahydrofolate metabolism > p-aminobenzoate biosynthesis > aminodeoxychorismate lyase (2)

Coenzyme metabolism > tetrahydrofolate metabolism > p-aminobenzoate biosynthesis > aminodeoxychorismate synthase (1):
PGSC0003DMG400009777

Coenzyme metabolism > tetrahydrofolate metabolism > p-aminobenzoate biosynthesis > aminodeoxychorismate lyase (2):
- LOC102587211 (D-amino-acid transaminase, chloroplastic)
- LOC102598500 (D-amino-acid transaminase, chloroplastic-like)
